Lacticaseibacillus paracasei BCRC-16100

Carbohydrate-active enzymes of this genome, by CAZy family (locus or protein name [GenBank protein]).
Taxonomy ID: 1597
Lineage: cellular organisms; Bacteria; Bacillati; Bacillota; Bacilli; Lactobacillales; Lactobacillaceae; Lacticaseibacillus
Glycoside Hydrolases (GH) in 37 proteins; GlycosylTransferases (GT) in 41 proteins; Polysaccharide Lyases (PL) in 1 proteins; Carbohydrate Esterases (CE) in 3 proteins; Carbohydrate-Binding Modules (CBM) in 7 proteins

GH1 (5): LJ555_11935 [UNG77863.1]; LJ555_00845 [UNG78446.1]; LJ555_08415 [UNG77181.1]; LJ555_04470 [UNG79140.1]; LJ555_06670 [UNG79552.1]
GH3 (1): LJ555_14075 [UNG78239.1]
GH4 (1): LJ555_04355 [UNG79118.1]
GH13 (7): LJ555_01030 [UNG79631.1]; LJ555_07520 [UNG77017.1]; LJ555_04405 [UNG79128.1]; LJ555_00565 (TreC) [UNG78393.1]; LJ555_12755 [UNG78020.1]; LJ555_07045 [UNG79622.1]; LJ555_12730 [UNG78015.1]
GH20 (1): LJ555_14195 [UNG78260.1]
GH25 (2): LJ555_12185 [UNG77911.1]; LJ555_07645 [UNG77040.1]
GH25+CBM50 (2): LJ555_01105 [UNG78496.1]; LJ555_11495 [UNG77779.1]
GH29 (3): LJ555_04500 [UNG79146.1]; LJ555_08225 [UNG77146.1]; LJ555_03945 [UNG79039.1]
GH31 (1): LJ555_01040 [UNG78484.1]
GH31+CBM32 (1): LJ555_03815 [UNG79013.1]
GH32 (1): LJ555_07035 [UNG79620.1]
GH35 (2): LJ555_14170 [UNG78256.1]; LJ555_01840 [UNG78636.1]
GH36 (2): LJ555_07145 [UNG76948.1]; LJ555_12455 [UNG77962.1]
GH38 (1): LJ555_04455 [UNG79137.1]
GH65 (1): LJ555_12745 [UNG78018.1]
GH73 (1): LJ555_11880 [UNG77852.1]
GH125 (1): LJ555_04460 [UNG79138.1]
GH170 (1): LJ555_03610 [UNG78972.1]
GHnc (1): LJ555_01005 [UNG78478.1]
GT2 (12): LJ555_07400 [UNG76994.1]; LJ555_07605 [UNG77033.1]; LJ555_07415 [UNG76997.1]; LJ555_07410 [UNG76996.1]; LJ555_07630 [UNG77037.1]; LJ555_12100 [UNG77895.1]; LJ555_00365 [UNG78353.1]; LJ555_04380 [UNG79123.1]; LJ555_07660 [UNG77043.1]; LJ555_02040 [UNG78672.1]; LJ555_14040 [UNG78232.1]; LJ555_11910 [UNG77858.1]
GT4 (11): LJ555_09560 [UNG77402.1]; LJ555_13175 [UNG78099.1]; LJ555_09555 [UNG77401.1]; LJ555_11445 [UNG77769.1]; LJ555_07665 [UNG77044.1]; LJ555_12025 [UNG77880.1]; LJ555_13180 [UNG78100.1]; LJ555_09570 [UNG77404.1]; LJ555_03400 [UNG78933.1]; LJ555_13320 [UNG78121.1]; LJ555_13315 [UNG78120.1]
GT5 (1): LJ555_07510 (GlgA) [UNG77015.1]
GT8 (7): LJ555_12465 [UNG77964.1]; LJ555_12060 (fragment) [UNG77887.1]; LJ555_12110 [UNG77897.1]; LJ555_12075 (fragment) [UNG77890.1]; LJ555_12470 [UNG77965.1]; LJ555_12065 [UNG77888.1]; LJ555_12070 [UNG77889.1]
GT28 (1): LJ555_10820 (MurG) [UNG77648.1]
GT32 (1): LJ555_07610 [UNG77034.1]
GT35 (1): LJ555_07515 [UNG77016.1]
GT51 (3): LJ555_09860 [UNG77459.1]; LJ555_08670 [UNG77231.1]; LJ555_13560 [UNG78141.1]
GT119 (2): LJ555_10620 [UNG77608.1]; LJ555_11245 [UNG77731.1]
GT122 (1): LJ555_07685 [UNG77048.1]
GTnc (1): LJ555_07425 [UNG76999.1]
PL8 (1): LJ555_04345 [UNG79116.1]
CE4 (1): LJ555_07695 [UNG77050.1]
CE9 (2): LJ555_14175 (NagA) [UNG78257.1]; LJ555_08275 (NagA) [UNG77155.1]
CBM34+GH13 (1): LJ555_12750 [UNG78019.1]
CBM48+GH13 (1): LJ555_07495 (GlgB) [UNG77012.1]
CBM50 (2): LJ555_07830 [UNG77076.1]; LJ555_10360 [UNG77557.1]